Organism: Thioalbus denitrificans. Proteins placed by automatic annotation (unreviewed entries).

Sub-pathway: (R)-lactate from methylglyoxal
Step 1 of 2: lactoylglutathione lyase (EC 4.4.1.5). Genes: DFQ59_102749 (A0A369CIX1)
  (R)-S-lactoylglutathione = methylglyoxal + glutathione [RHEA:19069]
Step 2 of 2: hydroxyacylglutathione hydrolase (EC 3.1.2.6). Genes: gloB (DFQ59_1049, A0A369CA17)
  an S-(2-hydroxyacyl)glutathione + H2O = a 2-hydroxy carboxylate + glutathione + H(+) [RHEA:21864]

Pathway: methylglyoxal degradation (secondary metabolite metabolism) in Thioalbus denitrificans.
